Organism: Streptococcus downei MFe28. Proteins placed by automatic annotation (unreviewed entries).

Sub-pathway: IMP from 5-formamido-1-(5-phospho-D-ribosyl)imidazole-4-carboxamide
Step 1 of 1: IMP cyclohydrolase (EC 3.5.4.10); phosphoribosylaminoimidazolecarboxamide formyltransferase (EC 2.1.2.3). Genes: purH (NCTC11391_00437, A0A380JC54)
  IMP + H2O = 5-formamido-1-(5-phospho-D-ribosyl)imidazole-4-carboxamide [RHEA:18445]
  (6R)-10-formyltetrahydrofolate + 5-amino-1-(5-phospho-beta-D-ribosyl)imidazole-4-carboxamide = 5-formamido-1-(5-phospho-D-ribosyl)imidazole-4-carboxamide + (6S)-5,6,7,8-tetrahydrofolate [RHEA:22192]

Sub-pathway: N(1)-(5-phospho-D-ribosyl)glycinamide from 5-phospho-alpha-D-ribose 1-diphosphate
Step 1 of 2: amidophosphoribosyltransferase (EC 2.4.2.14). Genes: purF (NCTC11391_00433, A0A380JC92)
  5-phospho-beta-D-ribosylamine + L-glutamate + diphosphate = 5-phospho-alpha-D-ribose 1-diphosphate + L-glutamine + H2O [RHEA:14905]
Step 2 of 2: phosphoribosylamine--glycine ligase (EC 6.3.4.13). Genes: purD (NCTC11391_00442, A0A380JBI9)
  5-phospho-beta-D-ribosylamine + glycine + ATP = N(1)-(5-phospho-beta-D-ribosyl)glycinamide + ADP + phosphate + H(+) [RHEA:17453]

Sub-pathway: N(2)-formyl-N(1)-(5-phospho-D-ribosyl)glycinamide from N(1)-(5-phospho-D-ribosyl)glycinamide (10-formyl THF route)
Step 1 of 1: phosphoribosylglycinamide formyltransferase 1 (EC 2.1.2.2). Genes: purN (NCTC11391_00435, A0A380JBN5)
  N(1)-(5-phospho-beta-D-ribosyl)glycinamide + (6R)-10-formyltetrahydrofolate = N(2)-formyl-N(1)-(5-phospho-beta-D-ribosyl)glycinamide + (6S)-5,6,7,8-tetrahydrofolate + H(+) [RHEA:15053]

Sub-pathway: 5-amino-1-(5-phospho-D-ribosyl)imidazole from N(2)-formyl-N(1)-(5-phospho-D-ribosyl)glycinamide
Step 2 of 2: phosphoribosylformylglycinamidine cyclo-ligase (EC 6.3.3.1). Genes: purM (NCTC11391_00434, A0A380JDF3)
  2-formamido-N(1)-(5-O-phospho-beta-D-ribosyl)acetamidine + ATP = 5-amino-1-(5-phospho-beta-D-ribosyl)imidazole + ADP + phosphate + H(+) [RHEA:23032]

Sub-pathway: 5-amino-1-(5-phospho-D-ribosyl)imidazole-4-carboxylate from 5-amino-1-(5-phospho-D-ribosyl)imidazole (N5-CAIR route)
Step 1 of 2: 5-(carboxyamino)imidazole ribonucleotide synthase (EC 6.3.4.18). Genes: purK (NCTC11391_00446, A0A380JBS7)
  5-amino-1-(5-phospho-beta-D-ribosyl)imidazole + hydrogencarbonate + ATP = 5-carboxyamino-1-(5-phospho-D-ribosyl)imidazole + ADP + phosphate + 2 H(+) [RHEA:19317]
Step 2 of 2: 5-(carboxyamino)imidazole ribonucleotide mutase (EC 5.4.99.18). Genes: purE (NCTC11391_00445, A0A380JBP8)
  5-carboxyamino-1-(5-phospho-D-ribosyl)imidazole + H(+) = 5-amino-1-(5-phospho-D-ribosyl)imidazole-4-carboxylate [RHEA:13193]

Sub-pathway: 5-amino-1-(5-phospho-D-ribosyl)imidazole-4-carboxamide from 5-amino-1-(5-phospho-D-ribosyl)imidazole-4-carboxylate
Step 1 of 2: phosphoribosylaminoimidazolesuccinocarboxamide synthase (EC 6.3.2.6). Genes: purC (NCTC11391_00431, A0A380JDE0)
  5-amino-1-(5-phospho-D-ribosyl)imidazole-4-carboxylate + L-aspartate + ATP = (2S)-2-[5-amino-1-(5-phospho-beta-D-ribosyl)imidazole-4-carboxamido]succinate + ADP + phosphate + 2 H(+) [RHEA:22628]
Step 2 of 2: adenylosuccinate lyase (EC 4.3.2.2). Genes: purB (NCTC11391_00450, A0A380JEL0)
  (2S)-2-[5-amino-1-(5-phospho-beta-D-ribosyl)imidazole-4-carboxamido]succinate = 5-amino-1-(5-phospho-beta-D-ribosyl)imidazole-4-carboxamide + fumarate [RHEA:23920]
  N(6)-(1,2-dicarboxyethyl)-AMP = fumarate + AMP [RHEA:16853]

Pathway: IMP biosynthesis via de novo pathway (purine metabolism) in Streptococcus downei MFe28.
